beta-Alanine metabolism - Halobacterium salinarum NRC-1
KEGG pathway hal00410
Organism: Halobacterium salinarum NRC-1 (Prokaryotes > Archaea > Methanobacteriota > Halobacterium)
Genes are placed on KEGG's reference pathway by orthology. The organism may not use every step.
Class: Metabolism > Metabolism of other amino acids

Reactions:
beta-Alanine <=> 3-Oxopropanoate. beta-Alanine + 2-Oxoglutarate <=> 3-Oxopropanoate + L-Glutamate (R00908, EC 2.6.1.19). Catalysed by 4-aminobutyrate aminotransferase: VNG_1524C.
beta-Alanine => D-4'-Phosphopantothenate. ATP + (R)-4-Phosphopantoate + beta-Alanine <=> AMP + Diphosphate + D-4'-Phosphopantothenate (R09379, EC 6.3.2.36). Catalysed by 4-phosphopantoate---beta-alanine ligase: VNG_0250C.
L-Aspartate => beta-Alanine. L-Aspartate <=> beta-Alanine + CO2 (R00489, EC 4.1.1.11). Catalysed by tyrosine decarboxylase / aspartate 1-decarboxylase: gadD (VNG_0327G).
3-Aminopropanal => beta-Alanine. 3-Aminopropanal + NAD+ + H2O <=> beta-Alanine + NADH + H+ (R00904, EC 1.2.1.3). Catalysed by aldehyde dehydrogenase (NAD+): aldY2 (VNG_0771G), aldY1 (VNG_2513G).
4-Aminobutyraldehyde => 4-Aminobutanoate. 4-Aminobutyraldehyde + NAD+ + H2O <=> 4-Aminobutanoate + NADH + H+ (R02549, EC 1.2.1.3). Catalysed by aldehyde dehydrogenase (NAD+): aldY2, aldY1.
